Arginine biosynthesis - Polaromonas vacuolata
KEGG pathway pvac00220
Organism: Polaromonas vacuolata (Prokaryotes > Bacteria > Betaproteobacteria > Polaromonas)
Genes are placed on KEGG's reference pathway by orthology. The organism may not use every step.
Class: Metabolism > Amino acid metabolism

## Ornithine biosynthesis, glutamate => ornithine (module M00028, complete in this genome)
(1) L-Glutamate => N-Acetyl-L-glutamate. Acetyl-CoA + L-Glutamate <=> CoA + N-Acetyl-L-glutamate (R00259, EC 2.3.1.1). Catalysed by glutamate N-acetyltransferase / amino-acid N-acetyltransferase: argJ (HC248_00513); amino-acid N-acetyltransferase: argA (HC248_01757).
(2) N-Acetyl-L-glutamate => N-Acetyl-L-glutamate 5-phosphate. ATP + N-Acetyl-L-glutamate <=> ADP + N-Acetyl-L-glutamate 5-phosphate (R02649, EC 2.7.2.8). Catalysed by acetylglutamate kinase: argB (HC248_03134).
(3) N-Acetyl-L-glutamate 5-phosphate => N-Acetyl-L-glutamate 5-semialdehyde. N-Acetyl-L-glutamate 5-semialdehyde + Orthophosphate + NADP+ <=> N-Acetyl-L-glutamate 5-phosphate + NADPH + H+ (R03443, EC 1.2.1.38). Catalysed by N-acetyl-gamma-glutamyl-phosphate reductase: argC (HC248_03489).
(4) N-Acetyl-L-glutamate 5-semialdehyde => N-Acetylornithine. N-Acetylornithine + 2-Oxoglutarate <=> N-Acetyl-L-glutamate 5-semialdehyde + L-Glutamate (R02283, EC 2.6.1.11). Catalysed by acetylornithine/N-succinyldiaminopimelate aminotransferase: argD (HC248_01023).
(5) N-Acetylornithine => L-Ornithine. N-Acetylornithine + H2O <=> Acetate + L-Ornithine (R00669, EC 3.5.1.16). Catalysed by acetylornithine deacetylase: argE_1 (HC248_02706). Alternatively: N-Acetylornithine + L-Glutamate <=> L-Ornithine + N-Acetyl-L-glutamate (R02282, EC 2.3.1.35). Catalysed by glutamate N-acetyltransferase / amino-acid N-acetyltransferase: argJ.

## Arginine biosynthesis, ornithine => arginine (module M00844, complete in this genome)
(1) Carbamoyl phosphate + L-Ornithine => L-Citrulline. Carbamoyl phosphate + L-Ornithine <=> Orthophosphate + L-Citrulline (R01398, EC 2.1.3.3). Catalysed by ornithine carbamoyltransferase: argF (HC248_01022).
(2) L-Citrulline + L-Aspartate => N-(L-Arginino)succinate. ATP + L-Citrulline + L-Aspartate <=> AMP + Diphosphate + N-(L-Arginino)succinate (R01954, EC 6.3.4.5). Catalysed by argininosuccinate synthase: argG (HC248_02654).
(3) N-(L-Arginino)succinate => L-Arginine + Fumarate. N-(L-Arginino)succinate <=> Fumarate + L-Arginine (R01086, EC 4.3.2.1). Catalysed by argininosuccinate lyase: argH (HC248_00758).

## Ornithine-ammonia cycle (module M00978, partly present)
(1) Ammonia => L-Glutamine. ATP + L-Glutamate + Ammonia <=> ADP + Orthophosphate + L-Glutamine (R00253, EC 6.3.1.2). Catalysed by glutamine synthetase: HC248_02574.
(2) L-Glutamine => Carbamoyl phosphate. 2 ATP + L-Glutamine + HCO3- + H2O <=> 2 ADP + Orthophosphate + L-Glutamate + Carbamoyl phosphate (R00575, EC 6.3.5.5). Catalysed by carbamoyl-phosphate synthase large subunit: carB (HC248_02197); carbamoyl-phosphate synthase small subunit: carA (HC248_02198).
(3) Carbamoyl phosphate => L-Citrulline. Reaction R01398 (argF), as in step 1 of module M00844.
(4) L-Citrulline => N-(L-Arginino)succinate. Reaction R01954 (argG), as in step 2 of module M00844.
(5) N-(L-Arginino)succinate => L-Arginine. Reaction R01086 (argH), as in step 3 of module M00844.
(6) L-Arginine => CO2 + Ammonia. Reaction R13308. No gene is listed for this step.

## Further reactions
N-Acetyl-L-citrulline => L-Citrulline. N-Acetyl-L-citrulline + H2O <=> Acetate + L-Citrulline (R09107, EC 3.5.1.16). Catalysed by acetylornithine deacetylase: argE_1.
L-Arginine => L-Ornithine + Urea. L-Arginine + H2O <=> L-Ornithine + Urea (R00551, EC 3.5.3.1). Catalysed by arginase: rocF (HC248_00244).
L-Glutamate <=> Ammonia. L-Glutamate + NAD+ + H2O <=> 2-Oxoglutarate + Ammonia + NADH + H+ (R00243, EC 1.4.1.3). Catalysed by glutamate dehydrogenase (NAD(P)+): gdhA (HC248_02322).
L-Glutamate <=> Ammonia. L-Glutamate + NADP+ + H2O <=> 2-Oxoglutarate + Ammonia + NADPH + H+ (R00248, EC 1.4.1.3). Catalysed by glutamate dehydrogenase (NAD(P)+): gdhA.
L-Glutamine => Ammonia. L-Glutamine + H2O <=> L-Glutamate + Ammonia (R00256, EC 6.3.5.5). Catalysed by carbamoyl-phosphate synthase large subunit: carB; carbamoyl-phosphate synthase small subunit: carA.
Urea <=> Urea-1-carboxylate. ATP + Urea + HCO3- <=> ADP + Orthophosphate + Urea-1-carboxylate (R00774, EC 6.3.4.6). Catalysed by urea/guanidine carboxylase: accA1_2 (HC248_02604).
Urea-1-carboxylate => CO2. Urea-1-carboxylate + H2O <=> 2 CO2 + 2 Ammonia (R00005, EC 3.5.1.54). Catalysed by allophanate hydrolase: atzF (HC248_02603).
Urea => Ammonia + HCO3-. Urea + 2 H2O <=> HCO3- + 2 Ammonia (R13420, EC 3.5.1.5). Catalysed by urease subunit alpha: ureC1 (HC248_00703); urease subunit beta: ureB (HC248_00704); urease subunit gamma: ureA (HC248_00705).
2-Oxoglutarate => L-Glutamate. L-Alanine + 2-Oxoglutarate <=> Pyruvate + L-Glutamate (R00258, EC 2.6.1.2). Catalysed by alanine-synthesizing transaminase: alaA (HC248_02370).

## Compounds on the reference map, across all species
CO2; Ammonia; L-Glutamate; 2-Oxoglutarate; L-Aspartate; L-Arginine; L-Glutamine; L-Ornithine; Urea; Fumarate; Carbamoyl phosphate; L-Citrulline; N-Acetylornithine; N-Acetyl-L-glutamate; Urea-1-carboxylate; N-Acetyl-L-glutamate 5-semialdehyde; N-(L-Arginino)succinate; N-Acetyl-L-glutamate 5-phosphate; N-Acetyl-L-citrulline; LysW-L-glutamate; LysW-L-glutamyl 5-phosphate; LysW-L-glutamate 5-semialdehyde; LysW-L-ornithine

## Modules complete in this genome
Ornithine biosynthesis, glutamate => ornithine (M00028)
Arginine biosynthesis, ornithine => arginine (M00844)

## Related pathways
Citrate cycle (TCA cycle); Pyrimidine metabolism; Alanine, aspartate and glutamate metabolism; Arginine and proline metabolism; D-Amino acid metabolism; Nitrogen metabolism
